Organism: Spirodela polyrhiza
Source: MapMan bin assignment (MapMan store resource 545)

Ion-chelate reductase (5):
spipo13g0036000, spipo5g0047400, spipo30g0000600, spipo21g0042300, spipo5g0047300

Regulatory ubiquitin ligase targeted to IRT1 (1):
spipo5g0008800

MapMan bin: Nutrient uptake > transition metal homeostasis > uptake systems > reduction-based strategy
Identifier: 25.4.1.1
Parent bin: Nutrient uptake > transition metal homeostasis > uptake systems
Child terms with annotated genes: Nutrient uptake > transition metal homeostasis > uptake systems > reduction-based strategy > metal ion-chelate reductase (FRO) (5); Nutrient uptake > transition metal homeostasis > uptake systems > reduction-based strategy > regulatory ubiquitin ligase targeted to IRT1 (IDF1) (1)
